Clusters of the STRING functional association network
Organism: Dickeya dadantii

ABC transporter, permease protein, BtuC-like, and Periplasmic binding protein: fhuB (Fused iron-hydroxamate transporter subunits of ABC superfamily: membra); fhuD (Iron-hydroxamate transporter subunit); fhuC (ATP-binding component of iron-hydroxamate transporter); ADM96732.1 (Protein involved in (OBSOLETE) ATP-binding cassette (ABC) transporter ); ADM96731.1 (ABC transporter, periplasmic-binding component); ADM96730.1 (Vitamin B12 ABC transporter, ATPase component BtuD)
Achromobactin transport: ADM97841.1 (S-adenosylmethionine:2-demethylmenaquinone methyltransferase); cbrD (ATP binding protein from the ferric achromobactin permease); cbrC (Ferric achromobactin inner membrane permease component); cbrB (Ferric achromobactin inner membrane permease component); cbrA (Siderophore staphylobactin ABC transporter, substrate-binding protein )
Mixed, incl. RNA helicase activity, and S1 domain: rne (RNase E); rhlB (ATP-dependent RNA helicase); yjeF (Predicted carbohydrate kinase); pcnB (poly(A) polymerase I); bipA (Protein involved in GTPase activity, GTP binding and taxis); yffH (GDP-mannose pyrophosphatase); deaD (ATP-dependent RNA helicase); pnp (Polynucleotide phosphorylase/polyadenylase); ypfI (Predicted hydrolase); rnr (Exoribonuclease R, RNase R); rnd (Ribonuclease D); dbpA (ATP-dependent RNA helicase); rph (Ribonuclease PH); rlmL (23S rRNA m2G2445 methyltransferase); uup (DNA-binding ABC ATPase); yeaB (Predicted NUDIX hydrolase); srmB (ATP-dependent RNA helicase); rhlE (Putative ATP-dependent RNA helicase); ppiA (Peptidyl-prolyl cis-trans isomerase ppiA precursor); rpsA (30S ribosomal subunit protein S1); ADM98813.1 (ATP-dependent helicase hrpA)
Mixed, incl. ABC transporter, permease protein, BtuC-like, and Periplasmic binding protein: hmuV (ABC-type hemin transport system, ATPase component); hmuS (Protein involved in iron ion transport); hmuT (Periplasmic hemin-binding protein); hmuU (Hemin ABC transporter, permease protein); ADM97639.1 (Protein involved in (DEPRECATED) molecular function unknown and (DEPRE)
Mixed, incl. RNA degradation, and RNA helicase activity: rne (RNase E); rhlB (ATP-dependent RNA helicase); pcnB (poly(A) polymerase I); bipA (Protein involved in GTPase activity, GTP binding and taxis); pnp (Polynucleotide phosphorylase/polyadenylase); ypfI (Predicted hydrolase); rnr (Exoribonuclease R, RNase R); rnd (Ribonuclease D); rph (Ribonuclease PH); rlmL (23S rRNA m2G2445 methyltransferase); uup (DNA-binding ABC ATPase); srmB (ATP-dependent RNA helicase); rhlE (Putative ATP-dependent RNA helicase); ppiA (Peptidyl-prolyl cis-trans isomerase ppiA precursor); rpsA (30S ribosomal subunit protein S1); ADM98813.1 (ATP-dependent helicase hrpA)
IucA / IucC family, and HpcH/HpaI aldolase/citrate lyase family: acsA (Achromobactin siderophore NIS synthase); acsB (2,4-dihydroxyhept-2-ene-1,7-dioic acid aldolase); acsC (Achromobactin siderophore NIS synthase); acsE (Diaminopimelate decarboxylase); acsD (Putative AcsD)
Mixed, incl. Signal-anchor, and SbmA/BacA-like family: yaiI (Protein involved in (DEPRECATED) molecular function unknown and (DEPRE); ypeA (Predicted acyltransferase with acyl-CoA N-acyltransferase domain); ADM97122.1 (Ferric siderophore transport system, periplasmic binding protein TonB); ADM97123.1 (Protein involved in receptor activity, transporter activity and transp); ADM97124.1 (Probable zinc protease pqqL); yddA (Protein involved in (OBSOLETE) ATP-binding cassette (ABC) transporter )
Exoribonuclease activity, and Helicase-associated domain: ypfI (Predicted hydrolase); rnr (Exoribonuclease R, RNase R); rnd (Ribonuclease D); rph (Ribonuclease PH); rpsA (30S ribosomal subunit protein S1); ADM98813.1 (ATP-dependent helicase hrpA)
Mixed, incl. Menaquinone metabolic process, and Calycin: ydiI (Esterase); mltB (Membrane-bound lytic murein transglycosylase B); ADM96989.1 (Major facilitator family transporter); menC-2 (O-succinylbenzoate-CoA synthase); ADM96992.1 (Protein involved in (DEPRECATED) molecular function unknown, nucleosid); menF (Isochorismate synthase 2); menD (2-succinyl-5-enolpyruvyl-6-hydroxy-3- cyclohexene-1-carboxylate syntha); yfbB (Predicted peptidase); menB (Dihydroxynaphthoic acid synthetase); menC (o-succinylbenzoyl-CoA synthase); menE (o-succinylbenzoate-CoA ligase); blc (Outer membrane lipoprotein blc precursor); ADM98233.1 (Protein involved in (DEPRECATED) molecular function unknown and (DEPRE); ybjT (Conserved protein with NAD(P)-binding Rossmann-fold domain); ADM99359.1 (Protein involved in (DEPRECATED) molecular function unknown, catalytic); menA (1,4-dihydroxy-2-naphthoate octaprenyltransferase); yfcE (Phosphodiesterase); yfcD (Predicted NUDIX hydrolase); yfcG (Maleylacetoacetate isomerase / Glutathione S-transferase); yfcH (Conserved protein with NAD(P)-binding Rossmann-fold domain); ADM99289.1 (Protein involved in (DEPRECATED) molecular function unknown and (DEPRE); ADM96991.1 (Protein involved in (DEPRECATED) molecular function unknown and (DEPRE)
Menaquinone metabolic process, and Transglycosylase SLT domain: ydiI (Esterase); mltB (Membrane-bound lytic murein transglycosylase B); ADM96989.1 (Major facilitator family transporter); menC-2 (O-succinylbenzoate-CoA synthase); ADM96992.1 (Protein involved in (DEPRECATED) molecular function unknown, nucleosid); menF (Isochorismate synthase 2); menD (2-succinyl-5-enolpyruvyl-6-hydroxy-3- cyclohexene-1-carboxylate syntha); yfbB (Predicted peptidase); menB (Dihydroxynaphthoic acid synthetase); menC (o-succinylbenzoyl-CoA synthase); menE (o-succinylbenzoate-CoA ligase); ADM99359.1 (Protein involved in (DEPRECATED) molecular function unknown, catalytic); menA (1,4-dihydroxy-2-naphthoate octaprenyltransferase); ADM96991.1 (Protein involved in (DEPRECATED) molecular function unknown and (DEPRE)
Menaquinone metabolic process: menD (2-succinyl-5-enolpyruvyl-6-hydroxy-3- cyclohexene-1-carboxylate syntha); yfbB (Predicted peptidase); menB (Dihydroxynaphthoic acid synthetase); menC (o-succinylbenzoyl-CoA synthase); menE (o-succinylbenzoate-CoA ligase)
Mixed, incl. Transglycosylase SLT domain, and O-succinylbenzoate synthase activity: mltB (Membrane-bound lytic murein transglycosylase B); ADM96989.1 (Major facilitator family transporter); menC-2 (O-succinylbenzoate-CoA synthase); ADM96992.1 (Protein involved in (DEPRECATED) molecular function unknown, nucleosid); ADM96991.1 (Protein involved in (DEPRECATED) molecular function unknown and (DEPRE)
Mixed, incl. Calycin, and Dimethylallyl diphosphate metabolic process: blc (Outer membrane lipoprotein blc precursor); ADM98233.1 (Protein involved in (DEPRECATED) molecular function unknown and (DEPRE); ybjT (Conserved protein with NAD(P)-binding Rossmann-fold domain); yfcE (Phosphodiesterase); yfcD (Predicted NUDIX hydrolase); yfcG (Maleylacetoacetate isomerase / Glutathione S-transferase); yfcH (Conserved protein with NAD(P)-binding Rossmann-fold domain); ADM99289.1 (Protein involved in (DEPRECATED) molecular function unknown and (DEPRE)
Mostly uncharacterized, incl. malonyl-CoA metabolic process, and Ankyrin repeat: fklB (FKBP-type peptidyl-prolyl cis-trans isomerase (rotamase)); yaaX (Putative exported protein); ADM98371.1 (Endonuclease); ADN00757.1 (Predicted flavoprotein); hrp (Predicted ATP-dependent helicase); degS (Serine endoprotease, periplasmic); degQ (Protease); ADM97754.1 (Putative salivaricin A modification enzyme); ADM97663.1 (Protein involved in (DEPRECATED) molecular function unknown and (DEPRE); ADM97662.1 (Protein involved in (DEPRECATED) molecular function unknown and (DEPRE); ADN00683.1 (Major facilitator family transporter); ADN00684.1 (Protein involved in (DEPRECATED) molecular function unknown and (DEPRE); ADN00685.1 (Carbamoyl-phosphate synthase large chain); ADN00686.1 (Lysine 2,3-aminomutase); elaC (Ribonuclease Z); ADN00750.1 (Tetracycline resistance protein tetA(P), putative); ADN00751.1 (Argininosuccinate lyase); ADN00752.1 (High-affnity carbon uptake protein Hat/HatR); ADN00753.1 (Serine/threonine kinase); ADN00754.1 (Phosphoribosylglycinamide synthetase ATP-grasp (A) domain protein); ADM98509.1 (Glucose-methanol-choline (GMC) oxidoreductase:NAD binding site); ADM98508.1 (Protein involved in (DEPRECATED) molecular function unknown and (DEPRE); ADM97007.1 (Protein involved in (DEPRECATED) molecular function unknown and (DEPRE); ADM97008.1 (FOG: HEAT repeat); ADM96898.1 (Protein involved in (DEPRECATED) molecular function unknown and (DEPRE); ADM96896.1 (Protein involved in (DEPRECATED) molecular function unknown and (DEPRE); ADM96894.1 (Protein involved in (DEPRECATED) molecular function unknown, oxidoredu); ADM99995.1 (Argininosuccinate lyase); ADM99991.1 (Protein involved in (DEPRECATED) molecular function unknown and (DEPRE); ADM99992.1 (Protein involved in transporter activity and transport); alaS (alanyl-tRNA synthetase); ADM99676.1 (Protein involved in (DEPRECATED) molecular function unknown and (DEPRE); ADM99683.1 (Ankyrin-like protein); ADM99925.1 (FOG: TPR repeat); ADM98742.1 (Metallo-beta-lactamase superfamily protein); ADM99994.1 (Protein involved in (DEPRECATED) molecular function unknown and (DEPRE); ADM98510.1 (Protein involved in (DEPRECATED) molecular function unknown, oxidoredu); ADM97213.1 (Protein involved in (DEPRECATED) molecular function unknown, hydrolase); ADM97753.1 (ABC transporter, ATP-binding protein, MsbA family); ADM98370.1 (Protein involved in (DEPRECATED) molecular function unknown and (DEPRE); ADM96895.1 (Glucose-methanol-choline (GMC) oxidoreductase:NAD binding site)
Mixed, incl. malonyl-CoA metabolic process, and Ankyrin repeat: ADN00757.1 (Predicted flavoprotein); hrp (Predicted ATP-dependent helicase); degS (Serine endoprotease, periplasmic); degQ (Protease); ADM97754.1 (Putative salivaricin A modification enzyme); ADM97663.1 (Protein involved in (DEPRECATED) molecular function unknown and (DEPRE); ADM97662.1 (Protein involved in (DEPRECATED) molecular function unknown and (DEPRE); ADN00683.1 (Major facilitator family transporter); ADN00684.1 (Protein involved in (DEPRECATED) molecular function unknown and (DEPRE); ADN00685.1 (Carbamoyl-phosphate synthase large chain); ADN00686.1 (Lysine 2,3-aminomutase); ADN00750.1 (Tetracycline resistance protein tetA(P), putative); ADN00751.1 (Argininosuccinate lyase); ADN00752.1 (High-affnity carbon uptake protein Hat/HatR); ADN00753.1 (Serine/threonine kinase); ADN00754.1 (Phosphoribosylglycinamide synthetase ATP-grasp (A) domain protein); ADM98509.1 (Glucose-methanol-choline (GMC) oxidoreductase:NAD binding site); ADM98508.1 (Protein involved in (DEPRECATED) molecular function unknown and (DEPRE); ADM97007.1 (Protein involved in (DEPRECATED) molecular function unknown and (DEPRE); ADM97008.1 (FOG: HEAT repeat); ADM96898.1 (Protein involved in (DEPRECATED) molecular function unknown and (DEPRE); ADM96896.1 (Protein involved in (DEPRECATED) molecular function unknown and (DEPRE); ADM96894.1 (Protein involved in (DEPRECATED) molecular function unknown, oxidoredu); ADM99995.1 (Argininosuccinate lyase); ADM99991.1 (Protein involved in (DEPRECATED) molecular function unknown and (DEPRE); ADM99992.1 (Protein involved in transporter activity and transport); alaS (alanyl-tRNA synthetase); ADM99676.1 (Protein involved in (DEPRECATED) molecular function unknown and (DEPRE); ADM99683.1 (Ankyrin-like protein); ADM99925.1 (FOG: TPR repeat); ADM99994.1 (Protein involved in (DEPRECATED) molecular function unknown and (DEPRE); ADM98510.1 (Protein involved in (DEPRECATED) molecular function unknown, oxidoredu); ADM97213.1 (Protein involved in (DEPRECATED) molecular function unknown, hydrolase); ADM97753.1 (ABC transporter, ATP-binding protein, MsbA family); ADM96895.1 (Glucose-methanol-choline (GMC) oxidoreductase:NAD binding site)
Mostly uncharacterized, incl. Ankyrin repeat, and Ferritin-like: ADN00757.1 (Predicted flavoprotein); hrp (Predicted ATP-dependent helicase); degS (Serine endoprotease, periplasmic); degQ (Protease); ADM97754.1 (Putative salivaricin A modification enzyme); ADM97663.1 (Protein involved in (DEPRECATED) molecular function unknown and (DEPRE); ADM97662.1 (Protein involved in (DEPRECATED) molecular function unknown and (DEPRE); ADN00750.1 (Tetracycline resistance protein tetA(P), putative); ADN00751.1 (Argininosuccinate lyase); ADN00752.1 (High-affnity carbon uptake protein Hat/HatR); ADN00753.1 (Serine/threonine kinase); ADN00754.1 (Phosphoribosylglycinamide synthetase ATP-grasp (A) domain protein); ADM98509.1 (Glucose-methanol-choline (GMC) oxidoreductase:NAD binding site); ADM98508.1 (Protein involved in (DEPRECATED) molecular function unknown and (DEPRE); ADM97007.1 (Protein involved in (DEPRECATED) molecular function unknown and (DEPRE); ADM97008.1 (FOG: HEAT repeat); ADM96898.1 (Protein involved in (DEPRECATED) molecular function unknown and (DEPRE); ADM96896.1 (Protein involved in (DEPRECATED) molecular function unknown and (DEPRE); ADM96894.1 (Protein involved in (DEPRECATED) molecular function unknown, oxidoredu); alaS (alanyl-tRNA synthetase); ADM99676.1 (Protein involved in (DEPRECATED) molecular function unknown and (DEPRE); ADM99683.1 (Ankyrin-like protein); ADM99925.1 (FOG: TPR repeat); ADM98510.1 (Protein involved in (DEPRECATED) molecular function unknown, oxidoredu); ADM97213.1 (Protein involved in (DEPRECATED) molecular function unknown, hydrolase); ADM97753.1 (ABC transporter, ATP-binding protein, MsbA family); ADM96895.1 (Glucose-methanol-choline (GMC) oxidoreductase:NAD binding site)
Mixed, incl. Ankyrin repeat, and Ferritin-like: hrp (Predicted ATP-dependent helicase); degS (Serine endoprotease, periplasmic); degQ (Protease); ADM97663.1 (Protein involved in (DEPRECATED) molecular function unknown and (DEPRE); ADM97662.1 (Protein involved in (DEPRECATED) molecular function unknown and (DEPRE); ADN00750.1 (Tetracycline resistance protein tetA(P), putative); ADN00751.1 (Argininosuccinate lyase); ADN00752.1 (High-affnity carbon uptake protein Hat/HatR); ADN00753.1 (Serine/threonine kinase); ADN00754.1 (Phosphoribosylglycinamide synthetase ATP-grasp (A) domain protein); ADM98509.1 (Glucose-methanol-choline (GMC) oxidoreductase:NAD binding site); ADM98508.1 (Protein involved in (DEPRECATED) molecular function unknown and (DEPRE); ADM96898.1 (Protein involved in (DEPRECATED) molecular function unknown and (DEPRE); ADM96896.1 (Protein involved in (DEPRECATED) molecular function unknown and (DEPRE); ADM96894.1 (Protein involved in (DEPRECATED) molecular function unknown, oxidoredu); alaS (alanyl-tRNA synthetase); ADM99683.1 (Ankyrin-like protein); ADM99925.1 (FOG: TPR repeat); ADM98510.1 (Protein involved in (DEPRECATED) molecular function unknown, oxidoredu); ADM97213.1 (Protein involved in (DEPRECATED) molecular function unknown, hydrolase); ADM97753.1 (ABC transporter, ATP-binding protein, MsbA family); ADM96895.1 (Glucose-methanol-choline (GMC) oxidoreductase:NAD binding site)
Mixed, incl. Ankyrin repeat, and Peptidase S1C: hrp (Predicted ATP-dependent helicase); degS (Serine endoprotease, periplasmic); degQ (Protease); ADM97663.1 (Protein involved in (DEPRECATED) molecular function unknown and (DEPRE); ADM97662.1 (Protein involved in (DEPRECATED) molecular function unknown and (DEPRE); ADN00750.1 (Tetracycline resistance protein tetA(P), putative); ADN00751.1 (Argininosuccinate lyase); ADN00752.1 (High-affnity carbon uptake protein Hat/HatR); ADN00753.1 (Serine/threonine kinase); ADN00754.1 (Phosphoribosylglycinamide synthetase ATP-grasp (A) domain protein); alaS (alanyl-tRNA synthetase); ADM99683.1 (Ankyrin-like protein); ADM99925.1 (FOG: TPR repeat); ADM97213.1 (Protein involved in (DEPRECATED) molecular function unknown, hydrolase); ADM97753.1 (ABC transporter, ATP-binding protein, MsbA family)
Mixed, incl. Ankyrin repeat, and DHHA1 domain: hrp (Predicted ATP-dependent helicase); ADM97663.1 (Protein involved in (DEPRECATED) molecular function unknown and (DEPRE); ADM97662.1 (Protein involved in (DEPRECATED) molecular function unknown and (DEPRE); ADN00752.1 (High-affnity carbon uptake protein Hat/HatR); alaS (alanyl-tRNA synthetase); ADM99683.1 (Ankyrin-like protein); ADM99925.1 (FOG: TPR repeat)
Mixed, incl. Ferritin-like, and GMC oxidoreductase: ADM98509.1 (Glucose-methanol-choline (GMC) oxidoreductase:NAD binding site); ADM98508.1 (Protein involved in (DEPRECATED) molecular function unknown and (DEPRE); ADM96898.1 (Protein involved in (DEPRECATED) molecular function unknown and (DEPRE); ADM96896.1 (Protein involved in (DEPRECATED) molecular function unknown and (DEPRE); ADM96894.1 (Protein involved in (DEPRECATED) molecular function unknown, oxidoredu); ADM98510.1 (Protein involved in (DEPRECATED) molecular function unknown, oxidoredu); ADM96895.1 (Glucose-methanol-choline (GMC) oxidoreductase:NAD binding site)
Mixed, incl. START-like domain superfamily, and NADPH-dependent FMN reductase-like: ADN00757.1 (Predicted flavoprotein); ADM97754.1 (Putative salivaricin A modification enzyme); ADM97007.1 (Protein involved in (DEPRECATED) molecular function unknown and (DEPRE); ADM97008.1 (FOG: HEAT repeat); ADM99676.1 (Protein involved in (DEPRECATED) molecular function unknown and (DEPRE)
Mixed, incl. malonyl-CoA metabolic process, and Nitrogenous compound fermentation: ADN00683.1 (Major facilitator family transporter); ADN00684.1 (Protein involved in (DEPRECATED) molecular function unknown and (DEPRE); ADN00685.1 (Carbamoyl-phosphate synthase large chain); ADN00686.1 (Lysine 2,3-aminomutase); ADM99995.1 (Argininosuccinate lyase); ADM99991.1 (Protein involved in (DEPRECATED) molecular function unknown and (DEPRE); ADM99992.1 (Protein involved in transporter activity and transport); ADM99994.1 (Protein involved in (DEPRECATED) molecular function unknown and (DEPRE)
Mixed, incl. Paraquat-inducible protein A, and Mce/MlaD: ADM98488.1 (Probable lipoprotein); ADM98489.1 (Protein involved in (DEPRECATED) molecular function unknown and (DEPRE); ADM98490.1 (Protein involved in (DEPRECATED) molecular function unknown and (DEPRE); ADM99844.1 (Putative cytoplasmic protein); yaaA (Protein involved in (DEPRECATED) molecular function unknown and (DEPRE); ADM98491.1 (Paraquat-inducible protein B); rdoA (Regulator of disulfide oxidoreductase A); ybfF (Esterase); cmoB (tRNA methyltransferase, S-adenosyl-L-methionine-dependent methyltransf); cmoA (tRNA methyltransferase, S-adenosyl-L-methionine-dependent methyltransf); yecN (Predicted inner membrane protein); ADM98339.1 (Protein involved in (DEPRECATED) molecular function unknown and (DEPRE); yecE (Protein involved in (DEPRECATED) molecular function unknown and (DEPRE); ADM98341.1 (Protein involved in (DEPRECATED) molecular function unknown and (DEPRE); aspS (aspartyl-tRNA synthetase); yebC (Protein involved in (DEPRECATED) molecular function unknown, DNA bindi); ADM98346.1 (HoxN/HupN/NixA family nickel/cobalt transporter); cynX (End of contig58); ADM98076.1 (Transcriptional regulator, MarR family); pqiA (Protein involved in (DEPRECATED) molecular function unknown and (DEPRE); pqiB (Paraquat-inducible protein B); ymbA (Protein involved in (DEPRECATED) molecular function unknown and (DEPRE); yebW (Protein involved in (DEPRECATED) molecular function unknown and (DEPRE); yebS (Conserved inner membrane protein); yebT (Protein involved in (DEPRECATED) molecular function unknown and (DEPRE); ADM97533.1 (Protein involved in (DEPRECATED) molecular function unknown and (DEPRE); ADM98487.1 (Protein involved in (DEPRECATED) molecular function unknown and (DEPRE); ADM98492.1 (Putative lipoprotein)
Mixed, incl. Paraquat-inducible protein A, and Mce/MlaD: ADM98488.1 (Probable lipoprotein); ADM98489.1 (Protein involved in (DEPRECATED) molecular function unknown and (DEPRE); ADM98490.1 (Protein involved in (DEPRECATED) molecular function unknown and (DEPRE); ADM99844.1 (Putative cytoplasmic protein); ADM98491.1 (Paraquat-inducible protein B); rdoA (Regulator of disulfide oxidoreductase A); ybfF (Esterase); pqiA (Protein involved in (DEPRECATED) molecular function unknown and (DEPRE); pqiB (Paraquat-inducible protein B); ymbA (Protein involved in (DEPRECATED) molecular function unknown and (DEPRE); yebW (Protein involved in (DEPRECATED) molecular function unknown and (DEPRE); yebS (Conserved inner membrane protein); yebT (Protein involved in (DEPRECATED) molecular function unknown and (DEPRE); ADM97533.1 (Protein involved in (DEPRECATED) molecular function unknown and (DEPRE); ADM98487.1 (Protein involved in (DEPRECATED) molecular function unknown and (DEPRE); ADM98492.1 (Putative lipoprotein)
Paraquat-inducible protein A, and Mce/MlaD: ADM98488.1 (Probable lipoprotein); ADM98489.1 (Protein involved in (DEPRECATED) molecular function unknown and (DEPRE); ADM98490.1 (Protein involved in (DEPRECATED) molecular function unknown and (DEPRE); ADM98491.1 (Paraquat-inducible protein B); pqiA (Protein involved in (DEPRECATED) molecular function unknown and (DEPRE); pqiB (Paraquat-inducible protein B); ymbA (Protein involved in (DEPRECATED) molecular function unknown and (DEPRE); yebS (Conserved inner membrane protein); yebT (Protein involved in (DEPRECATED) molecular function unknown and (DEPRE); ADM98487.1 (Protein involved in (DEPRECATED) molecular function unknown and (DEPRE); ADM98492.1 (Putative lipoprotein)
Paraquat-inducible protein A, and ABC-type transport auxiliary lipoprotein component: ADM98488.1 (Probable lipoprotein); ADM98489.1 (Protein involved in (DEPRECATED) molecular function unknown and (DEPRE); ADM98490.1 (Protein involved in (DEPRECATED) molecular function unknown and (DEPRE); ADM98491.1 (Paraquat-inducible protein B); ADM98492.1 (Putative lipoprotein)
Intermembrane transport protein PqiA-like, Enterobacteria-type, and Mce/MlaD: pqiA (Protein involved in (DEPRECATED) molecular function unknown and (DEPRE); pqiB (Paraquat-inducible protein B); ymbA (Protein involved in (DEPRECATED) molecular function unknown and (DEPRE); yebS (Conserved inner membrane protein); yebT (Protein involved in (DEPRECATED) molecular function unknown and (DEPRE)
Mixed, incl. tRNA wobble uridine modification, and High-affinity nickel-transport protein: yaaA (Protein involved in (DEPRECATED) molecular function unknown and (DEPRE); cmoB (tRNA methyltransferase, S-adenosyl-L-methionine-dependent methyltransf); cmoA (tRNA methyltransferase, S-adenosyl-L-methionine-dependent methyltransf); yecN (Predicted inner membrane protein); ADM98339.1 (Protein involved in (DEPRECATED) molecular function unknown and (DEPRE); yecE (Protein involved in (DEPRECATED) molecular function unknown and (DEPRE); ADM98341.1 (Protein involved in (DEPRECATED) molecular function unknown and (DEPRE); aspS (aspartyl-tRNA synthetase); yebC (Protein involved in (DEPRECATED) molecular function unknown, DNA bindi); ADM98346.1 (HoxN/HupN/NixA family nickel/cobalt transporter); cynX (End of contig58); ADM98076.1 (Transcriptional regulator, MarR family)
Mixed, incl. Aspartyl/Asparaginyl-tRNA synthetase, class IIb, and Cellular oxidant detoxification: yecN (Predicted inner membrane protein); ADM98339.1 (Protein involved in (DEPRECATED) molecular function unknown and (DEPRE); yecE (Protein involved in (DEPRECATED) molecular function unknown and (DEPRE); ADM98341.1 (Protein involved in (DEPRECATED) molecular function unknown and (DEPRE); aspS (aspartyl-tRNA synthetase); yebC (Protein involved in (DEPRECATED) molecular function unknown, DNA bindi)
Ribosome assembly, and THUMP domain: bipA (Protein involved in GTPase activity, GTP binding and taxis); rlmL (23S rRNA m2G2445 methyltransferase); uup (DNA-binding ABC ATPase); srmB (ATP-dependent RNA helicase); rhlE (Putative ATP-dependent RNA helicase); ppiA (Peptidyl-prolyl cis-trans isomerase ppiA precursor)
Mixed, incl. Potassium ion transport, and Phosphate ion transport: trkD (Potassium transporter); gppA (Guanosine-5'-triphosphate,3'-diphosphate pyrophosphatase); nhaR (DNA-binding transcriptional activator); nhaA (Sodium-proton antiporter); yaaH (Conserved inner membrane protein associated with acetate transport); creA (Protein involved in (DEPRECATED) molecular function unknown and (DEPRE); mscS (MscS family mechanosensitive ion channel); kefB (Glutathione-regulated potassium-efflux system protein kefB); kefG (Component of potassium effux complex with KefB); yciV (Protein involved in (DEPRECATED) molecular function unknown, DNA bindi); yciO (Predicted RNA-binding protein); phoU (Negative regulator of PhoR/PhoB two-component regulator); pstB (Phosphate transporter subunit); pstA (Phosphate transporter subunit); pstC (Phosphate transporter subunit); pstS (Phosphate transporter subunit); ADN00746.1 (Predicted SAM-dependent methyltransferase); ADN00747.1 (Protein involved in (DEPRECATED) molecular function unknown and (DEPRE); ADN00748.1 (ABC-type cobalamin/Fe3+-siderophores transport systems, ATPase compone); ADM96285.1 (Conserved domain protein); ADM96286.1 (Protein involved in nucleotide binding, nucleoside-triphosphatase acti); yhiN (Predicted oxidoreductase with FAD/NAD(P)-binding domain); pitA (Protein involved in inorganic phosphate transmembrane transporter acti); mdaB (Modulator of drug activity B); yqhA (Putative membrane protein); mscL (Large-conductance mechanosensitive channel); trkA (NAD-binding component of TrK potassium transporter); ybgI (Metal-binding predicted hydrolase-oxidase); phr (Deoxyribodipyrimidine photolyase, FAD-binding protein); ADM97544.1 (Hypothetical protein); kdpA (P-type ATPase, high-affinity potassium transport system, A chain); kdpB (High-affinity potassium-transporting ATPase B chain); kdpC (Potassium translocating ATPase, subunit C); kdpD (Sensory histidine kinase in two-component regulatory system with KdpE); kdpE (DNA-binding response regulator in two-component regulatory system with); ADM97536.1 (Bacterial/Archaeal Transporter family protein); pstB-2 (Phosphate ABC transporter, ATP-binding protein); pstA-2 (Phosphate ABC transporter, permease component); pstC-2 (Phosphate ABC transporter, permease component); ppk (Polyphosphate kinase, component of RNA degradosome); ppx (Exopolyphosphatase); Dda3937_01723 (Uknown); ADM97028.1 (Bacteriophage protein); ADM99209.1 (Aspartate aminotransferase); ADM97345.1 (Phosphate-binding protein of an ABC transporter); trkH (Potassium uptake protein TrkH); ADM96679.1 (Conserved domain protein); ADM96680.1 (Protein involved in (DEPRECATED) molecular function unknown and (DEPRE); ADM99971.1 (Protein involved in (DEPRECATED) molecular function unknown and (DEPRE); ADM99974.1 (Protein involved in (DEPRECATED) molecular function unknown and (DEPRE); ADM99975.1 (Protein involved in (DEPRECATED) molecular function unknown, ATP bindi); ADM99976.1 (Protein involved in (DEPRECATED) molecular function unknown and (DEPRE); ybaL (Predicted transporter with NAD(P)-binding Rossmann-fold domain); ADM98729.1 (Protein involved in (DEPRECATED) molecular function unknown and (DEPRE); kup (Kup system potassium uptake protein); ADM97619.1 (Putative glycosyltransferase); ADM98730.1 (Phage-related regulatory protein cII); ADN00114.1 (Protein involved in (DEPRECATED) molecular function unknown and (DEPRE); ADM97542.1 (Protein involved in (DEPRECATED) molecular function unknown and (DEPRE); ydiK (Predicted inner membrane protein)
